Organism: Miscanthus sinensis
Source: MapMan bin assignment (PLAZA 5.0)

Genes assigned to this bin (2):
- Misin15G097500
- Misin14G079400

MapMan bin: Vesicle trafficking > exocytic trafficking > Exocyst complex > component SEC10
Identifier: 22.5.1.6
Parent bin: Vesicle trafficking > exocytic trafficking > Exocyst complex
